A KEGG organism pathway
Organism: Hydrogenophaga crocea (Prokaryotes > Bacteria > Betaproteobacteria > Hydrogenophaga)
Genes are placed on KEGG's reference pathway by orthology. The organism may not use every step.

Reactions
D-Glucose 1-phosphate => dTDP-glucose. dTTP + D-Glucose 1-phosphate <=> Diphosphate + dTDP-glucose (R02328, EC 2.7.7.24). Catalysed by glucose-1-phosphate thymidylyltransferase: rfbA (G9Q37_18425).
dTDP-glucose => dTDP-4-oxo-6-deoxy-D-glucose. dTDP-glucose <=> dTDP-4-oxo-6-deoxy-D-glucose + H2O (R06513, EC 4.2.1.46). Catalysed by dTDP-glucose 4,6-dehydratase: rfbB (G9Q37_18435).

Name of this pathway: Acarbose and validamycin biosynthesis - Hydrogenophaga crocea
KEGG pathway hcz00525
Class: Metabolism > Biosynthesis of other secondary metabolites
